Glycerol degradation via glycerol kinase pathway in Nocardioides thalensis

Class: Polyol metabolism. Proteins placed by automatic annotation (unreviewed entries).

Sub-pathway: sn-glycerol 3-phosphate from glycerol
Step 1 of 1: glycerol kinase (EC 2.7.1.30). Genes: glpK (HNR19_001994, A0A853C2Q5)
  glycerol + ATP = sn-glycerol 3-phosphate + ADP + H(+) [RHEA:21644]
